Lipoprotein biosynthesis (signal peptide cleavage) in Sinorhizobium terangae

Class: Protein modification. Proteins placed by automatic annotation (unreviewed entries).

Other members. Genes: lspA (GHK62_10835, A0A6N7LBL4)
